Arginine and proline metabolism - Alkalimarinus alittae
KEGG pathway alkm00330
Organism: Alkalimarinus alittae (Prokaryotes > Bacteria > other Gammaproteobacteria > Alkalimarinus)
Projected from a reference pathway through KEGG orthologs, so not all of it need apply to this organism.
Class: Metabolism > Amino acid metabolism

[Proline biosynthesis, glutamate => proline (module M00015, complete in this genome)]
(1) L-Glutamate => L-Glutamyl 5-phosphate. ATP + L-Glutamate <=> ADP + L-Glutamyl 5-phosphate (R00239, EC 2.7.2.11). Catalysed by glutamate 5-kinase: proB (NKI27_16340).
(2) L-Glutamyl 5-phosphate => L-Glutamate 5-semialdehyde. L-Glutamate 5-semialdehyde + Orthophosphate + NADP+ <=> L-Glutamyl 5-phosphate + NADPH + H+ (R03313, EC 1.2.1.41). Catalysed by glutamate-5-semialdehyde dehydrogenase: NKI27_15865.
(3) L-Glutamate 5-semialdehyde <=> (S)-1-Pyrroline-5-carboxylate. L-Glutamate 5-semialdehyde <=> (S)-1-Pyrroline-5-carboxylate + H2O (R03314). Non-enzymatic.
(4) (S)-1-Pyrroline-5-carboxylate <=> L-Proline. L-Proline + NADP+ <=> (S)-1-Pyrroline-5-carboxylate + NADPH + H+ (R01251, EC 1.5.1.2). Catalysed by pyrroline-5-carboxylate reductase: proC (NKI27_18125).

[Proline degradation, proline => glutamate (module M00970, complete in this genome)]
(1) L-Proline => (S)-1-Pyrroline-5-carboxylate. L-Proline + Quinone <=> (S)-1-Pyrroline-5-carboxylate + Hydroquinone (R01253, EC 1.5.5.2). Catalysed by RHH-type transcriptional regulator, proline utilization regulon repressor / proline dehydrogenase / delta 1-pyrroline-5-carboxylate dehydrogenase: putA (NKI27_11865).
(2) (S)-1-Pyrroline-5-carboxylate <=> L-Glutamate 5-semialdehyde. L-Glutamate 5-semialdehyde <=> (S)-1-Pyrroline-5-carboxylate + H2O (R03314). Non-enzymatic.
(3) L-Glutamate 5-semialdehyde => L-Glutamate. L-Glutamate 5-semialdehyde + NADP+ + H2O <=> L-Glutamate + NADPH + H+ (R13148, EC 1.2.1.88). Catalysed by RHH-type transcriptional regulator, proline utilization regulon repressor / proline dehydrogenase / delta 1-pyrroline-5-carboxylate dehydrogenase: putA.

[Polyamine biosynthesis, arginine => agmatine => putrescine => spermidine (module M00133, partly present)]
(1) L-Arginine => Agmatine. L-Arginine <=> Agmatine + CO2 (R00566, EC 4.1.1.19). Catalysed by arginine decarboxylase: speA (NKI27_18205).
(2) Agmatine => Putrescine. Reaction R01157. No gene is listed for this step.
(3) New starting compound: S-Adenosyl-L-methionine => S-Adenosylmethioninamine. S-Adenosyl-L-methionine + H+ <=> S-Adenosylmethioninamine + CO2 (R00178, EC 4.1.1.50). Catalysed by S-adenosylmethionine decarboxylase: speD (NKI27_16895).
(4) S-Adenosylmethioninamine + Putrescine => Spermidine. S-Adenosylmethioninamine + Putrescine <=> 5'-Methylthioadenosine + Spermidine (R01920, EC 2.5.1.16). Catalysed by spermidine synthase: speE (NKI27_18200).

[Arginine succinyltransferase pathway, arginine => glutamate (module M00879, partly present)]
(1) L-Arginine => N2-Succinyl-L-arginine. Succinyl-CoA + L-Arginine <=> CoA + N2-Succinyl-L-arginine (R00832, EC 2.3.1.109). Catalysed by arginine N-succinyltransferase: aruF (NKI27_04460), astA (NKI27_04465), astA (NKI27_11910).
(2) N2-Succinyl-L-arginine => N2-Succinyl-L-ornithine. N2-Succinyl-L-arginine + 2 H2O <=> N2-Succinyl-L-ornithine + CO2 + 2 Ammonia (R04189, EC 3.5.3.23). Catalysed by succinylarginine dihydrolase: astB (NKI27_04475).
(3) N2-Succinyl-L-ornithine => N-Succinyl-L-glutamate 5-semialdehyde. Reaction R04217. No gene is listed for this step.
(4) N-Succinyl-L-glutamate 5-semialdehyde => N-Succinyl-L-glutamate. N-Succinyl-L-glutamate 5-semialdehyde + NAD+ + H2O <=> N-Succinyl-L-glutamate + NADH + H+ (R05049, EC 1.2.1.71). Catalysed by succinylglutamic semialdehyde dehydrogenase: astD (NKI27_04470).
(5) N-Succinyl-L-glutamate => L-Glutamate. Reaction R00411. No gene is listed for this step.

[Further reactions]
(S)-1-Pyrroline-5-carboxylate <=> L-Proline. L-Proline + NAD+ <=> (S)-1-Pyrroline-5-carboxylate + NADH + H+ (R01248, EC 1.5.1.2). Catalysed by pyrroline-5-carboxylate reductase: proC.
4-Guanidinobutanamide => 4-Guanidinobutanoate. 4-Guanidinobutanamide + H2O <=> 4-Guanidinobutanoate + Ammonia (R03180, EC 3.5.1.4). Catalysed by amidase: NKI27_18785.
N-Carbamoylputrescine => Putrescine. N-Carbamoylputrescine + H2O <=> Putrescine + CO2 + Ammonia (R01152, EC 3.5.1.53). Catalysed by N-carbamoylputrescine amidase: NKI27_09480.
L-Glutamate 5-semialdehyde => L-Glutamate. L-Glutamate 5-semialdehyde + NAD+ + H2O <=> L-Glutamate + NADH + H+ (R00245, EC 1.2.1.88). Catalysed by RHH-type transcriptional regulator, proline utilization regulon repressor / proline dehydrogenase / delta 1-pyrroline-5-carboxylate dehydrogenase: putA.
(S)-1-Pyrroline-5-carboxylate => L-Glutamate. (S)-1-Pyrroline-5-carboxylate + NAD+ + 2 H2O <=> L-Glutamate + NADH + H+ (R00707, EC 1.2.1.88). Catalysed by RHH-type transcriptional regulator, proline utilization regulon repressor / proline dehydrogenase / delta 1-pyrroline-5-carboxylate dehydrogenase: putA.
L-1-Pyrroline-3-hydroxy-5-carboxylate => Hydroxyproline. Hydroxyproline + NAD+ <=> L-1-Pyrroline-3-hydroxy-5-carboxylate + NADH + H+ (R03291, EC 1.5.1.2). Catalysed by pyrroline-5-carboxylate reductase: proC.
L-1-Pyrroline-3-hydroxy-5-carboxylate => Hydroxyproline. Hydroxyproline + NADP+ <=> L-1-Pyrroline-3-hydroxy-5-carboxylate + NADPH + H+ (R03293, EC 1.5.1.2). Catalysed by pyrroline-5-carboxylate reductase: proC.
L-4-Hydroxyglutamate semialdehyde => L-erythro-4-Hydroxyglutamate. L-erythro-4-Hydroxyglutamate + NADH + H+ <=> L-4-Hydroxyglutamate semialdehyde + NAD+ + H2O (R05051, EC 1.2.1.88). Catalysed by RHH-type transcriptional regulator, proline utilization regulon repressor / proline dehydrogenase / delta 1-pyrroline-5-carboxylate dehydrogenase: putA.
L-erythro-4-Hydroxyglutamate => (4R)-4-Hydroxy-2-oxoglutarate. L-erythro-4-Hydroxyglutamate + 2-Oxoglutarate <=> (4R)-4-Hydroxy-2-oxoglutarate + L-Glutamate (R05052, EC 2.6.1.1). Catalysed by aspartate aminotransferase: NKI27_12370.
L-erythro-4-Hydroxyglutamate => (4R)-4-Hydroxy-2-oxoglutarate. D-Aspartate + (4R)-4-Hydroxy-2-oxoglutarate <=> Oxaloacetate + L-erythro-4-Hydroxyglutamate (R05053, EC 2.6.1.21). Catalysed by D-alanine transaminase: dat (NKI27_15820).
L-1-Pyrroline-3-hydroxy-5-carboxylate => L-erythro-4-Hydroxyglutamate. L-1-Pyrroline-3-hydroxy-5-carboxylate + NAD+ + 2 H2O <=> L-erythro-4-Hydroxyglutamate + NADH + H+ (R04444, EC 1.2.1.88). Catalysed by RHH-type transcriptional regulator, proline utilization regulon repressor / proline dehydrogenase / delta 1-pyrroline-5-carboxylate dehydrogenase: putA.
L-1-Pyrroline-3-hydroxy-5-carboxylate => L-erythro-4-Hydroxyglutamate. L-1-Pyrroline-3-hydroxy-5-carboxylate + NADP+ + 2 H2O <=> L-erythro-4-Hydroxyglutamate + NADPH + H+ (R04445, EC 1.2.1.88). Catalysed by RHH-type transcriptional regulator, proline utilization regulon repressor / proline dehydrogenase / delta 1-pyrroline-5-carboxylate dehydrogenase: putA.
Peptide => L-Proline. Peptide + H2O <=> L-Proline + Peptide (R00135, EC 3.4.11.5). Catalysed by proline iminopeptidase: pip (NKI27_17190).

[Modules complete in this genome]
Proline biosynthesis, glutamate => proline (M00015)
Proline degradation, proline => glutamate (M00970)
